CDP-diacylglycerol biosynthesis in Streptomyces bauhiniae

Class: Phospholipid metabolism. Proteins placed by automatic annotation (unreviewed entries).

Sub-pathway: CDP-diacylglycerol from sn-glycerol 3-phosphate
Step 3 of 3: phosphatidate cytidylyltransferase (EC 2.7.7.41). Genes: E5083_05040 (A0A4Z1DG90)
  a 1,2-diacyl-sn-glycero-3-phosphate + CTP + H(+) = a CDP-1,2-diacyl-sn-glycerol + diphosphate [RHEA:16229]
